Organism: Mycolicibacterium cosmeticum. Proteins placed by automatic annotation (unreviewed entries).

Sub-pathway: dimethylallyl diphosphate from (2E)-4-hydroxy-3-methylbutenyl diphosphate
Step 1 of 1: 4-hydroxy-3-methylbut-2-enyl diphosphate reductase (EC 1.17.7.4). Genes: ispH (BN977_01587, W9AM53)
  isopentenyl diphosphate + 2 oxidized [2Fe-2S]-[ferredoxin] + H2O = (2E)-4-hydroxy-3-methylbut-2-enyl diphosphate + 2 reduced [2Fe-2S]-[ferredoxin] + 2 H(+) [RHEA:24488]
  dimethylallyl diphosphate + 2 oxidized [2Fe-2S]-[ferredoxin] + H2O = (2E)-4-hydroxy-3-methylbut-2-enyl diphosphate + 2 reduced [2Fe-2S]-[ferredoxin] + 2 H(+) [RHEA:24825]

Sub-pathway: dimethylallyl diphosphate from isopentenyl diphosphate
Step 1 of 1: isopentenyl-diphosphate Delta-isomerase (EC 5.3.3.2). Genes: idi (BN977_03063, W9AR44)
  isopentenyl diphosphate = dimethylallyl diphosphate [RHEA:23284]

Pathway: dimethylallyl diphosphate biosynthesis (isoprenoid biosynthesis) in Mycolicibacterium cosmeticum.
